Fatty acid biosynthesis in Salibacterium halotolerans

Class: Lipid metabolism. Proteins placed by automatic annotation (unreviewed entries).

Member: beta-ketoacyl-[acyl-carrier-protein] synthase III (EC 2.3.1.180); branched-chain beta-ketoacyl-[acyl-carrier-protein] synthase (EC 2.3.1.300). Genes: fabH (SAMN05518683_11052, A0A1I5T881)
  malonyl-[ACP] + acetyl-CoA + H(+) = 3-oxobutanoyl-[ACP] + CO2 + CoA [RHEA:12080]
  2-methylpropanoyl-CoA + malonyl-[ACP] + H(+) = 4-methyl-3-oxopentanoyl-[ACP] + CO2 + CoA [RHEA:42268]
  butanoyl-CoA + malonyl-[ACP] + H(+) = 3-oxohexanoyl-[ACP] + CO2 + CoA [RHEA:42248]
  hexanoyl-CoA + malonyl-[ACP] + H(+) = 3-oxooctanoyl-[ACP] + CO2 + CoA [RHEA:42256]
  3-methylbutanoyl-CoA + malonyl-[ACP] + H(+) = 5-methyl-3-oxohexanoyl-[ACP] + CO2 + CoA [RHEA:42272]
  propanoyl-CoA + malonyl-[ACP] + H(+) = 3-oxopentanoyl-[ACP] + CO2 + CoA [RHEA:42244]
  (2S)-2-methylbutanoyl-CoA + malonyl-[ACP] + H(+) = (4S)-4-methyl-3-oxohexanoyl-[ACP] + CO2 + CoA [RHEA:42276]
  heptanoyl-CoA + malonyl-[ACP] + H(+) = 3-oxononanoyl-[ACP] + CO2 + CoA [RHEA:42260]
  pentanoyl-CoA + malonyl-[ACP] + H(+) = 3-oxoheptanoyl-[ACP] + CO2 + CoA [RHEA:42252]
Member: 3-oxoacyl-[acyl-carrier-protein] reductase (EC 1.1.1.100). Genes: SAMN05518683_102159 (A0A1I5MBS8)
  a (3R)-hydroxyacyl-[ACP] + NADP(+) = a 3-oxoacyl-[ACP] + NADPH + H(+) [RHEA:17397]
Member: beta-ketoacyl-[acyl-carrier-protein] synthase I (EC 2.3.1.41); beta-ketoacyl-[acyl-carrier-protein] synthase II (EC 2.3.1.179). Genes: SAMN05518683_11053 (A0A1I5T8Y0)
  a fatty acyl-[ACP] + malonyl-[ACP] + H(+) = a 3-oxoacyl-[ACP] + holo-[ACP] + CO2 [RHEA:22836]
  (9Z)-hexadecenoyl-[ACP] + malonyl-[ACP] + H(+) = 3-oxo-(11Z)-octadecenoyl-[ACP] + holo-[ACP] + CO2 [RHEA:55040]
Other members. Genes: acpP (SAMN05518683_102160, A0A1I5MAD7), SAMN05518683_11017 (A0A1I5T5Q1)
